Organism: Eudyptula minor. Proteins placed by automatic annotation (unreviewed entries).

Sub-pathway: XMP from IMP
Step 1 of 1: IMP dehydrogenase (EC 1.1.1.205). Genes: IMPDH2 (FQV19_0010425, A0A8J4NMS5)
  IMP + NAD(+) + H2O = XMP + NADH + H(+) [RHEA:11708]

Pathway: XMP biosynthesis via de novo pathway (purine metabolism) in Eudyptula minor.
